External stimuli response > virus > virus movement
Tripterygium wilfordii, MapMan bin assignment (PLAZA 5.0)

Identifier: 26.11.1
Parent bin: External stimuli response > virus
Child terms with annotated genes: External stimuli response > virus > virus movement > plasmodesmal protein (PDLP) (8)

External stimuli response > virus > virus movement > plasmodesmal protein (PDLP) (8):
- TWI53G1215
- TWI73G0789
- TWI74G0465
- TWI59G0158
- TWI53G1082
- TWI60G0398
- TWI12G0560
- TWI74G1224
